Tetrahydrofolate biosynthesis in Lawsonella clevelandensis

Class: Cofactor biosynthesis. Proteins placed by automatic annotation (unreviewed entries).

Sub-pathway: 2-amino-4-hydroxy-6-hydroxymethyl-7,8-dihydropteridine diphosphate from 7,8-dihydroneopterin triphosphate
Step 3 of 4: dihydroneopterin aldolase (EC 4.1.2.25); 7,8-dihydroneopterin oxygenase (EC 1.13.11.81). Genes: folB (LC603019_01168, A0A5E3ZXV4)
  7,8-dihydroneopterin = 6-hydroxymethyl-7,8-dihydropterin + glycolaldehyde [RHEA:10540]
  7,8-dihydroneopterin + O2 = 7,8-dihydroxanthopterin + glycolaldehyde + formate + H(+) [RHEA:45332]
Step 4 of 4: 2-amino-4-hydroxy-6-hydroxymethyldihydropteridine diphosphokinase (EC 2.7.6.3). Genes: folK (LC603019_01169, A0A0M4LZM9)
  6-hydroxymethyl-7,8-dihydropterin + ATP = (7,8-dihydropterin-6-yl)methyl diphosphate + AMP + H(+) [RHEA:11412]

Sub-pathway: 7,8-dihydrofolate from 2-amino-4-hydroxy-6-hydroxymethyl-7,8-dihydropteridine diphosphate and 4-aminobenzoate
Step 1 of 2: dihydropteroate synthase (EC 2.5.1.15). Genes: folP1 (LC603019_01167, A0A5E3ZXR2)
  (7,8-dihydropterin-6-yl)methyl diphosphate + 4-aminobenzoate = 7,8-dihydropteroate + diphosphate [RHEA:19949]

Sub-pathway: 5,6,7,8-tetrahydrofolate from 7,8-dihydrofolate
Step 1 of 1: dihydrofolate reductase (EC 1.5.1.3). Genes: folA (LC603019_00475, A0A0M4LYQ9)
  (6S)-5,6,7,8-tetrahydrofolate + NADP(+) = 7,8-dihydrofolate + NADPH + H(+) [RHEA:15009]
